Photosynthesis > photophosphorylation > chlororespiration > NADH dehydrogenase-like (NDH) complex
Cardamine hirsuta, MapMan bin assignment (PLAZA 5.0)

Identifier: 1.1.8.1
Parent bin: Photosynthesis > photophosphorylation > chlororespiration
Child terms with annotated genes: Photosynthesis > photophosphorylation > chlororespiration > NADH dehydrogenase-like (NDH) complex > membrane subcomplex M (5); Photosynthesis > photophosphorylation > chlororespiration > NADH dehydrogenase-like (NDH) complex > subcomplex A (7); Photosynthesis > photophosphorylation > chlororespiration > NADH dehydrogenase-like (NDH) complex > subcomplex B (5); Photosynthesis > photophosphorylation > chlororespiration > NADH dehydrogenase-like (NDH) complex > lumen subcomplex L (5); Photosynthesis > photophosphorylation > chlororespiration > NADH dehydrogenase-like (NDH) complex > electron donor-binding subcomplex E (4); Photosynthesis > photophosphorylation > chlororespiration > NADH dehydrogenase-like (NDH) complex > assembly and maintenance (15)

Photosynthesis > photophosphorylation > chlororespiration > NADH dehydrogenase-like (NDH) complex > membrane subcomplex M (5):
- CARHR282060
- CARHR282420
- CARHR282440
- CARHR282450
- CARHR282470

Photosynthesis > photophosphorylation > chlororespiration > NADH dehydrogenase-like (NDH) complex > subcomplex A (7):
- CARHR246340
- CARHR068200
- CARHR272050
- CARHR282050
- CARHR064020
- CARHR282040
- CARHR282460

Photosynthesis > photophosphorylation > chlororespiration > NADH dehydrogenase-like (NDH) complex > subcomplex B (5):
- CARHR016480
- CARHR179730
- CARHR019370
- CARHR287400
- CARHR091450

Photosynthesis > photophosphorylation > chlororespiration > NADH dehydrogenase-like (NDH) complex > lumen subcomplex L (5):
CARHR014540, CARHR075520, CARHR134340, CARHR200350, CARHR247010

Photosynthesis > photophosphorylation > chlororespiration > NADH dehydrogenase-like (NDH) complex > electron donor-binding subcomplex E (4):
- CARHR231290
- CARHR101970
- CARHR260360
- CARHR191660

Photosynthesis > photophosphorylation > chlororespiration > NADH dehydrogenase-like (NDH) complex > assembly and maintenance (15):
- CARHR025680
- CARHR041120
- CARHR045040
- CARHR045160
- CARHR120720
- CARHR129270
- CARHR143300
- CARHR144140
- CARHR144520
- CARHR191910
- CARHR194180
- CARHR228120
- CARHR263200
- CARHR265020
- CARHR270140
